DTDP-L-rhamnose biosynthesis in Teichococcus oryzae

Class: Carbohydrate biosynthesis. Proteins placed by automatic annotation (unreviewed entries).

Member: dTDP-4-dehydrorhamnose 3,5-epimerase (EC 5.1.3.13). Genes: rfbC (F0Q34_17260, A0A5B2TCM2), rfbC (F0Q34_07965, A0A5B2TIE9)
  dTDP-4-dehydro-6-deoxy-alpha-D-glucose = dTDP-4-dehydro-beta-L-rhamnose [RHEA:16969]
Member: dTDP-4-dehydrorhamnose reductase (EC 1.1.1.133). Genes: rfbD (F0Q34_07980, A0A5B2THL2)
  dTDP-beta-L-rhamnose + NADP(+) = dTDP-4-dehydro-beta-L-rhamnose + NADPH + H(+) [RHEA:21796]
